A KEGG organism pathway
Organism: Micromonospora robiginosa (Prokaryotes > Bacteria > Actinomycetota > Micromonospora)
Projected from a reference pathway through KEGG orthologs, so not all of it need apply to this organism.

[Reaction sequence 1 (genes listed for only part of it)]
1) Acetyl-CoA + Oxaloacetate <=> Citrate. Citrate + CoA <=> Acetyl-CoA + H2O + Oxaloacetate (R00351, EC 2.3.3.1). Catalysed by citrate synthase: H1D33_09365, H1D33_19330.
2) Citrate <=> cis-Aconitate. Citrate <=> cis-Aconitate + H2O (R01325, EC 4.2.1.3). Catalysed by aconitate hydratase: H1D33_26920.
3) cis-Aconitate <=> Isocitrate. Isocitrate <=> cis-Aconitate + H2O (R01900, EC 4.2.1.3). Catalysed by aconitate hydratase: H1D33_26920.
4) Isocitrate => Glyoxylate. Reaction R00479. No gene is listed for this step.
5) Acetyl-CoA + Glyoxylate => (S)-Malate. Reaction R00472 or R00473 then R10612. No gene is listed for this step.
6) (S)-Malate <=> Oxaloacetate. (S)-Malate + NAD+ <=> Oxaloacetate + NADH + H+ (R00342, EC 1.1.1.37). Catalysed by malate dehydrogenase: mdh (H1D33_02315).

[Further reactions]
* Acetyl-CoA => Acetoacetyl-CoA. 2 Acetyl-CoA <=> CoA + Acetoacetyl-CoA (R00238, EC 2.3.1.9). Catalysed by acetyl-CoA C-acetyltransferase: H1D33_01015, H1D33_07795, H1D33_11170.
* (2S)-Ethylmalonyl-CoA <=> (2R)-Ethylmalonyl-CoA (R09979, EC 5.1.99.1). Catalysed by methylmalonyl-CoA/ethylmalonyl-CoA epimerase: mce (H1D33_01020).
* (2R)-Ethylmalonyl-CoA <=> (2S)-Methylsuccinyl-CoA (R09292, EC 5.4.99.63). Catalysed by ethylmalonyl-CoA mutase: H1D33_01100.
* Propanoyl-CoA => (S)-Methylmalonyl-CoA. ATP + Propanoyl-CoA + HCO3- <=> ADP + Orthophosphate + (S)-Methylmalonyl-CoA (R01859, EC 6.4.1.3). Catalysed by acetyl-CoA/propionyl-CoA/long-chain acyl-CoA carboxylase, biotin carboxylase, biotin carboxyl carrier protein: H1D33_10760; propionyl-CoA/long-chain acyl-CoA carboxylase carboxyl transferase subunit: H1D33_10850.
* (S)-Methylmalonyl-CoA => (R)-Methylmalonyl-CoA. (R)-Methylmalonyl-CoA <=> (S)-Methylmalonyl-CoA (R02765, EC 5.1.99.1). Catalysed by methylmalonyl-CoA/ethylmalonyl-CoA epimerase: mce.
* (R)-Methylmalonyl-CoA <=> Succinyl-CoA (R00833, EC 5.4.99.2). Catalysed by methylmalonyl-CoA mutase, N-terminal domain: H1D33_10655.
* 2-Phosphoglycolate => Glycolate. 2-Phosphoglycolate + H2O <=> Glycolate + Orthophosphate (R01334, EC 3.1.3.18). Catalysed by phosphoglycolate phosphatase: H1D33_09285.
* Glycolate + Oxygen <=> Glyoxylate + Hydrogen peroxide (R00475, EC 1.1.3.15). Catalysed by glycolate dehydrogenase FAD-linked subunit: H1D33_04600; glycolate dehydrogenase FAD-binding subunit: H1D33_08415.
* Hydrogen peroxide => Oxygen. 2 Hydrogen peroxide <=> Oxygen + 2 H2O (R00009, EC 1.11.1.6). Catalysed by catalase: H1D33_16315.
* Glyoxylate + L-Glutamate => 2-Oxoglutarate + Glycine. Glycine + 2-Oxoglutarate <=> Glyoxylate + L-Glutamate (R00372, EC 2.6.1.-). Catalysed by 2-aminoadipate transaminase: H1D33_06240, H1D33_06865.
* Glyoxylate => Glycine. L-Alanine + Glyoxylate <=> Pyruvate + Glycine (R00369, EC 2.6.1.-). Catalysed by 2-aminoadipate transaminase: H1D33_06240, H1D33_06865.
* Glycine => L-Serine. 5,10-Methylenetetrahydrofolate + Glycine + H2O <=> Tetrahydrofolate + L-Serine (R00945, EC 2.1.2.1). Catalysed by glycine hydroxymethyltransferase: glyA (H1D33_01215), H1D33_22905.
* Glycine => Ammonia. Glycine + Tetrahydrofolate + NAD+ <=> 5,10-Methylenetetrahydrofolate + Ammonia + CO2 + NADH + H+ (R01221, EC 1.4.1.27). Catalysed by glycine cleavage system P protein (glycine dehydrogenase): gcvP (H1D33_21660); dihydrolipoyl dehydrogenase: lpdA (H1D33_28575); glycine cleavage system T protein (aminomethyltransferase): gcvT (H1D33_28560); glycine cleavage system H protein: gcvH (H1D33_21710).
* Oxalate => Formate. Oxalate <=> Formate + CO2 (R00522, EC 4.1.1.2). Catalysed by oxalate decarboxylase: H1D33_12285.
* Formate <=> CO2. Formate + NAD+ <=> H+ + CO2 + NADH (R00519, EC 1.17.1.9). Catalysed by formate dehydrogenase major subunit: fdh (H1D33_21815); formate dehydrogenase iron-sulfur subunit: H1D33_21810.
* 2-Oxoglutarate + Glyoxylate => 2-Hydroxy-3-oxoadipate. 2-Hydroxy-3-oxoadipate + CO2 <=> 2-Oxoglutarate + Glyoxylate (R00474, EC 2.2.1.5). Catalysed by multifunctional 2-oxoglutarate metabolism enzyme: H1D33_01605.
* Glycolate => Glyoxylate. Glycolate + Acceptor <=> Glyoxylate + Reduced acceptor (R00476, EC 1.1.99.14). Catalysed by glycolate dehydrogenase FAD-linked subunit: H1D33_04600; glycolate dehydrogenase FAD-binding subunit: H1D33_08415.
* L-Glutamate => L-Glutamine. ATP + L-Glutamate + Ammonia <=> ADP + Orthophosphate + L-Glutamine (R00253, EC 6.3.1.2). Catalysed by glutamine synthetase: H1D33_14060, glnA (H1D33_18635), glnA (H1D33_28675), glnA (H1D33_28745).
* D-Glycerate => 2-Phospho-D-glycerate. D-Glycerate + ATP <=> 2-Phospho-D-glycerate + ADP (R08572, EC 2.7.1.165). Catalysed by glycerate 2-kinase: H1D33_20595, H1D33_28485.
* Acetate => Acetyl-CoA. ATP + Acetate + CoA <=> AMP + Diphosphate + Acetyl-CoA (R00235, EC 6.2.1.1). Catalysed by acetyl-CoA synthetase: acs (H1D33_08925).
* 4-Hydroxy-2-oxoglutarate <=> Pyruvate + Glyoxylate (R00470, EC 4.1.3.42). Catalysed by 2-dehydro-3-deoxyphosphogluconate aldolase / (4S)-4-hydroxy-2-oxoglutarate aldolase: H1D33_23275.

[Compounds on the reference map, across all species]
Oxygen; CO2; Ammonia; Pyruvate; Acetyl-CoA; L-Glutamate; 2-Oxoglutarate; Hydrogen peroxide; Acetate; Oxaloacetate; Glycine; Succinate; Glyoxylate; Formate; L-Glutamine; L-Serine; Succinyl-CoA; Propanoyl-CoA; Glycerone phosphate; Butanoyl-CoA; (S)-Malate; Citrate; Glycolate; Hydroxypyruvate; 3-Phospho-D-glycerate; Oxalate; D-Glycerate; Glycolaldehyde; Isocitrate; Oxalyl-CoA; Acetoacetyl-CoA; cis-Aconitate; meso-Tartaric acid; 2-Phospho-D-glycerate; (S)-Methylmalonyl-CoA; Formyl-CoA; Crotonoyl-CoA; Pentanoyl-CoA; (R,R)-Tartaric acid; Dihydroxyfumarate; 2-Phosphoglycolate; 4-Hydroxy-2-oxoglutarate; 2-Hydroxy-3-oxopropanoate; D-Ribulose 1,5-bisphosphate; (R)-Methylmalonyl-CoA; Ethylene glycol; Mesaconate; 3-Ethylmalate; 3-Oxalomalate; 3-Propylmalate; Formyl phosphate; 2-Hydroxy-3-oxoadipate; 2-Hydroxy-3-oxosuccinate; trans-2,3-Epoxysuccinate; (R)-3-Hydroxybutanoyl-CoA; L-threo-3-Methylaspartate; L-Malyl-CoA; L-erythro-3-Methylmalyl-CoA; 2-Methylfumaryl-CoA; N-Formylderivatives; (2S)-Ethylmalonyl-CoA; (2S)-Methylsuccinyl-CoA; (2R)-Ethylmalonyl-CoA; D-Ribulose 1-phosphate

The pathway described above: Glyoxylate and dicarboxylate metabolism - Micromonospora robiginosa
KEGG pathway mfeu00630
Class: Metabolism > Carbohydrate metabolism

[Modules complete in this genome]
* Glycine cleavage system (M00621)

[Related pathways]
* Glycolysis / Gluconeogenesis; Citrate cycle (TCA cycle); Pentose phosphate pathway; Ascorbate and aldarate metabolism; Fatty acid degradation; Purine metabolism; Alanine, aspartate and glutamate metabolism; Glycine, serine and threonine metabolism; Pyruvate metabolism; Carbon fixation by Calvin cycle; Vitamin B6 metabolism; Nitrogen metabolism
